L-proline degradation into L-glutamate in Acetobacter orientalis

Class: Amino-acid degradation. Proteins placed by automatic annotation (unreviewed entries).

Sub-pathway: L-glutamate from L-proline
Step 2 of 2: L-glutamate gamma-semialdehyde dehydrogenase (EC 1.2.1.88); proline dehydrogenase (EC 1.5.5.2). Genes: Abor_023_002 (A0A0D6NKG2)
  L-glutamate 5-semialdehyde + NAD(+) + H2O = L-glutamate + NADH + 2 H(+) [RHEA:30235]
  L-proline + a quinone = (S)-1-pyrroline-5-carboxylate + a quinol + H(+) [RHEA:23784]
